Trehalose biosynthesis in Bradyrhizobium pachyrhizi

Class: Glycan biosynthesis. Proteins placed by automatic annotation (unreviewed entries).

Member: trehalose-phosphatase (EC 3.1.3.12). Genes: otsB (GPL21_31945, A0A844SUL9)
  alpha,alpha-trehalose 6-phosphate + H2O = alpha,alpha-trehalose + phosphate [RHEA:23420]
Other members. Genes: treZ (GPL21_20025, A0A844SJN0)
